# Penicillin and cephalosporin biosynthesis - Neorhizobium galegae bv. officinalis bv. officinalis HAMBI 1141
KEGG pathway ngl00311
Organism: Neorhizobium galegae bv. officinalis bv. officinalis HAMBI 1141 (Prokaryotes > Bacteria > Alphaproteobacteria > Neorhizobium)
The steps and any description are KEGG's general ones. This genome's genes are matched to them by orthology.
Class: Metabolism > Biosynthesis of other secondary metabolites

Penicillins (Penams) and cephalosporins (cephems) are beta-lactam antibiotics containing 6-aminopenicillanate (6-APA) and 7-aminocephalosporanate (7-ACA) nuclei, respectively. 6-APA and 7-ACA are key intermediates for a variety of semisynthetic penicillin and cephalosporin derivatives. Penicillins are produced only by fungi, while cephalosporins (including cephamycins) are produced by fungi and bacteria. Both antibiotics are synthesized from L-2-aminoadipate, L-cysteine and L-valine through a common pathway. It starts with the condensation of these three amino acids by the non-ribosomal peptide synthetase to form the tripeptide delta-(L-2-aminoadipyl)-L-cysteinyl-D-valine (ACV). The linear ACV tripeptide is then converted to bicyclic isopenicillin N by isopenicillin N synthase, in which the beta-lactam ring is formed. Isopenicillin N is the branch point of penicillin and cephalosporin pathways.

Reactions
  Cephalosporin C => Deacetylcephalosporin C. Cephalosporin C + H2O <=> Deacetylcephalosporin C + Acetate (R03062, EC 3.1.1.41). Catalysed by cephalosporin-C deacetylase: RG1141_CH30620.
  Penicillin => 6-Aminopenicillanate. Penicillin + H2O <=> Carboxylate + 6-Aminopenicillanate (R02170, EC 3.5.1.11). Catalysed by penicillin G amidase: RG1141_PA12210.
